Chorismate biosynthesis in Apium graveolens

Class: Metabolic intermediate biosynthesis. Proteins placed by automatic annotation (unreviewed entries).

Sub-pathway: chorismate from D-erythrose 4-phosphate and phosphoenolpyruvate
Step 6 of 7: 3-phosphoshikimate 1-carboxyvinyltransferase (EC 2.5.1.19). Genes: AG4045_021515 (A0A6L5B9B8)
  3-phosphoshikimate + phosphoenolpyruvate = 5-O-(1-carboxyvinyl)-3-phosphoshikimate + phosphate [RHEA:21256]
